Organism: Brassica rapa
Source: MapMan bin assignment (PLAZA 5.0)

Genes assigned to this bin (3):
- BraA02t05930Z
- BraA03t10598Z
- BraA10t43556Z

MapMan bin: Coenzyme metabolism > prenylquinone biosynthesis > ubiquinone biosynthesis > C-methyltransferase (COQ5)
Identifier: 7.8.3.3
Parent bin: Coenzyme metabolism > prenylquinone biosynthesis > ubiquinone biosynthesis
